D-Alanine metabolism in unclassified Clostridiales (metagenomic species pangenome msp_0323)
Subsystem of Gut microbiome atlas model msp_0323, a genome-scale metabolic model of unclassified Clostridiales (metagenomic species pangenome msp_0323). It holds 4 reactions.
The model file names no subsystems; reactions are grouped by the subsystem or pathway that their identifiers have in BiGG, VMH, KEGG or MetaCyc, so a group may be only a fragment of its pathway.

- L-Alanine <=> D-Alanine in the cytosol. L-Alanine racemase (EC 5.1.1.1), no gene assigned.
- 2-Oxoglutarate + D-Alanine <=> Pyruvate + D-Glutamate in the cytosol. D-Alanine:2-oxoglutarate aminotransferase (EC 2.6.1.21), no gene assigned.
- ATP + 2 D-Alanine => ADP + Phosphate + H+ + Ala-Ala in the cytosol. D-AlanineD-Alanine ligase (ADP-forming) (EC 6.3.2.4), no gene assigned.
- ATP + D-Alanine + (Ribitol phosphate)n <=> PPi + AMP + O-D-Alanyl-poly(ribitol phosphate) in the cytosol. D-Alanine:poly(ribitol phosphate) ligase (AMP-forming) (EC 6.1.1.13), no gene assigned.